Organism: Fragaria vesca subsp. Vesca
Source: Fvesca_vescaCyc enzyme list, placed on PMN pathways by enzyme name (computationally predicted pathway/genome database)

Reactions in order:
1. S-adenosyl-L-methionine + GTP + a reduced two electron carrier => (8S)-3',8-cyclo-7,8-dihydroguanosine 5'-triphosphate + L-methionine + 5'-deoxyadenosine + an oxidized electron carrier + H+ (EC 4.1.99.22)
   enzyme: GTP 3',8'-cyclase, encoded by FvH4_7g16680, FvH4_5g30330
2. (8S)-3',8-cyclo-7,8-dihydroguanosine 5'-triphosphate => cyclic pyranopterin phosphate + diphosphate (EC 4.6.1.17)
   enzyme: cyclic pyranopterin monophosphate synthase, encoded by FvH4_7g16680
3. cyclic pyranopterin phosphate + 2 thiocarboxylated [small subunit of molybdopterin synthase] + H2O => molybdopterin + 2 small subunit of molybdopterin synthase + 3 H+ (EC 2.8.1.12)
   enzyme: molybdopterin synthase, encoded by FvH4_1g18980, FvH4_2g00750
   follows step 5
4. a small subunit of molybdopterin synthase + ATP + H+ => a carboxy-adenylated [small subunit of molybdopterin synthase] + diphosphate (EC 2.7.7.80)
   enzyme: molybdopterin-synthase adenylyltransferase, encoded by FvH4_3g07910, FvH4_3g23360
5. a carboxy-adenylated [small subunit of molybdopterin synthase] + a [molybdopterin synthase sulfurtransferase]-S-sulfanyl-L-cysteine + a reduced two electron carrier => a thiocarboxylated [small subunit of molybdopterin synthase] + a [molybdopterin synthase sulfurtransferase]-L-cysteine + AMP + an oxidized electron carrier + H+ (EC 2.8.1.11)
   enzyme: molybdopterin synthase sulfurtransferase, encoded by FvH4_3g07910, FvH4_3g23360
6. H+ + molybdopterin + ATP => adenylyl-molybdopterin + diphosphate (EC 2.7.7.75)
   enzyme: molybdopterin adenylyltransferase, encoded by FvH4_3g26260
   follows step 3
7. adenylyl-molybdopterin + molybdate + H+ => MoO2-molybdopterin cofactor + AMP + H2O (EC 2.10.1.1)
   enzyme: molybdopterin molybdotransferase, encoded by FvH4_3g26260
8. L-cysteine + an [L-cysteine desulfurase]-L-cysteine <=> L-alanine + an [L-cysteine desulfurase]-S-sulfanyl-L-cysteine (EC 2.8.1.7)
   no enzyme is linked to this step in the database

Genes (7): FvH4_7g16680, FvH4_5g30330, FvH4_1g18980, FvH4_2g00750, FvH4_3g07910, FvH4_3g23360, FvH4_3g26260

The pathway described above is: molybdenum cofactor biosynthesis

Identifier: PWY-6823
Pathway class: Molybdenum-Containing Cofactor Biosynthesis
Linked pathways: molybdopterin -> molybdenum cofactor biosynthesis
Evidence in the reference record: experimental

Summary (from the reference record of this pathway):
General Background The transition element molybdenum (Mo) has been long known as an essential micronutrient across the kingdoms of plants, animals, fungi and bacteria. However, molybdate itself is catalytically inactive and, with the exception of bacterial nitrogenase, needs to be activated through complexation by a special cofactor. There are several molybdenum cofactors, including molybdopterin (MPT), guanylyl molybdenum cofactor (MGD), cytidylyl molybdenum cofactor, or others [PMID 1587808]. The chemical nature and biosynthesis of molybdenum cofactors have been investigated in detail in bacteria [PMID 7836363, 8514783, 8514782, 1587808, 14761975] and plants [PMID 16669776, 16784786, 12147719, 16234918, 9421926]. All of the different cofactors are synthesized from molybdopterin (MPT). The variability of the molybdenum cofactors found in bacteria is achieved by the attachment of GMP, AMP, IMP, or CMP to the phosphate group of MPT. The MPT structure is conserved in all organisms and it has been demonstrated that its biosynthesis is preserved in bacteria and plants alike. It is produced from GTP via cyclic pyranopterin monophosphate (precursor Z) in two steps catalyzed by cyclic pyranopterin monophosphate synthase and molybdopterin synthase [PMID 7890743]. The small subunits of MPT synthases from different organisms (such as the bacterial MoaD protein) contain a double glycine motif at the C terminus. The free carboxylate group of the terminal glycine is activated by an accessory protein (MoeB in bacteria, MOCS3 in humans and Cnx5 in plants) to a carboxy-adenylate form, which is then sulfurylated by a sulfurase, resulting in a thiocarboxylate. Each small subunit in the complex donates the sulfur atom of the thiocarboxylate to cyclic pyranopterin monophosphate, resulting in formation of molybdopterin [PMID 11459846]. The insertion of Mo into molybdopterin, forming the biologically active prosthetic group, is catalyzed in eukaryotes by a multifunctional two-domain protein. The protein first activates molybdopterin to adenylyl-molybdopterin [PMID 15504727, 9341109, 11554796, 12590921, 10823911] and then inserts molybdate into the cofactor in a step that involves AMP cleavage [PMID 16636046, 15504727]. In a somewhat analogous manner, in Escherichia coli the MoeA protein mediates ligation of Mo to molybdopterin while the MogA protein enhances this process in an ATP-dependent manner [PMID 17198377]. The insertion of Mo coincides with the release of copper bound to the molybdopterin dithiolate sulfur [PMID 15306815] which seems to play a more stabilizing role of MPT-AMP than being actively involved in Mo insertion [PMID 16636046]. About This Pathway A difference between the prokaryotic and eukaryotic pathways occurs early in the pathway. In the bacterial pathway, the cysteine desulfurase (IscS) transfers a sulfur atom from L-cysteine directly to the small subunit of the MPT synthase, MoaD. In the eukaryotic pathway the sulfur from L-cysteine is first transferred to a cysteine desulfurylase (NFS1) [PMID 18650437], which transfers it to the sulfurylase domain of MOCS3. The latter transfers the sulfur to the small subunit of the molybdopterin synthase. Other differences between the two pathways are at the enzyme level. Some of the eukaryotic enzymes are fusion proteins with two functional domains, each catalyzing a different step in the pathway, while the bacterial proteins are single domain enzymes and catalyze only a single step.
